Organism: Lotus japonicus
Source: MapMan bin assignment (MapMan store resource 543)

Genes assigned to this bin (2):
- lotjagi4g1v0321700
- lotjagi6g1v0221600

MapMan bin: Lipid metabolism > fatty acid metabolism > plastidial fatty acid synthase (ptFAS) system > ketoacyl-ACP synthase (ptKAS) activities > ketoacyl-ACP synthase II
Identifier: 5.1.4.2.2
Parent bin: Lipid metabolism > fatty acid metabolism > plastidial fatty acid synthase (ptFAS) system > ketoacyl-ACP synthase (ptKAS) activities
